Pathway: Glyoxylate and dicarboxylate metabolism - Pseudomonas monsensis
KEGG pathway pmoe00630
Organism: Pseudomonas monsensis (Prokaryotes > Bacteria > other Gammaproteobacteria > Pseudomonas)
Genes are placed on KEGG's reference pathway by orthology. The organism may not use every step.
Class: Metabolism > Carbohydrate metabolism

[Glyoxylate cycle (module M00012, partly present)]
(1) Acetyl-CoA + Oxaloacetate <=> Citrate. Citrate + CoA <=> Acetyl-CoA + H2O + Oxaloacetate (R00351, EC 2.3.3.1, 2.3.3.5). Catalysed by citrate synthase: gltA (HV782_009070); 2-methylcitrate synthase: prpC (HV782_010000).
(2) Citrate <=> cis-Aconitate. Citrate <=> cis-Aconitate + H2O (R01325, EC 4.2.1.3). Catalysed by aconitate hydratase 2 / 2-methylisocitrate dehydratase: acnB (HV782_012035); aconitate hydratase A / 2-methylisocitrate dehydratase: acnA (HV782_019890).
(3) cis-Aconitate <=> Isocitrate. Isocitrate <=> cis-Aconitate + H2O (R01900, EC 4.2.1.3). Catalysed by aconitate hydratase 2 / 2-methylisocitrate dehydratase: acnB; aconitate hydratase A / 2-methylisocitrate dehydratase: acnA.
(4) Isocitrate => Glyoxylate. Isocitrate <=> Succinate + Glyoxylate (R00479, EC 4.1.3.1). Catalysed by isocitrate/methylisocitrate lyase: aceA (HV782_018420).
(5) Acetyl-CoA + Glyoxylate <=> (S)-Malate. (S)-Malate + CoA <=> Acetyl-CoA + H2O + Glyoxylate (R00472, EC 2.3.3.9). Catalysed by malate synthase: HV782_026760.
(6) (S)-Malate <=> Oxaloacetate. Reaction R00342. No gene is listed for this step.

[Further reactions]
  Acetyl-CoA => Acetoacetyl-CoA. 2 Acetyl-CoA <=> CoA + Acetoacetyl-CoA (R00238, EC 2.3.1.9). Catalysed by acetyl-CoA C-acetyltransferase: HV782_004275, HV782_009775, HV782_011700, HV782_015585.
  (R)-3-Hydroxybutanoyl-CoA => Crotonoyl-CoA. (R)-3-Hydroxybutanoyl-CoA <=> Crotonoyl-CoA + H2O (R03027, EC 4.2.1.55). Catalysed by 3-hydroxybutyryl-CoA dehydratase: HV782_022250.
  2-Phosphoglycolate => Glycolate. 2-Phosphoglycolate + H2O <=> Glycolate + Orthophosphate (R01334, EC 3.1.3.18). Catalysed by phosphoglycolate phosphatase: HV782_001500, HV782_021235, HV782_026445.
  Glycolate + Oxygen <=> Glyoxylate + Hydrogen peroxide (R00475, EC 1.1.3.15). Catalysed by glycolate dehydrogenase FAD-linked subunit: glcD (HV782_011565); glycolate dehydrogenase FAD-binding subunit: glcE (HV782_011560); glycolate dehydrogenase iron-sulfur subunit: glcF (HV782_011555).
  Hydrogen peroxide => Oxygen. 2 Hydrogen peroxide <=> Oxygen + 2 H2O (R00009, EC 1.11.1.6). Catalysed by catalase: katE (HV782_001350), HV782_016605, HV782_018755, katB (HV782_025210), HV782_026075.
  Glyoxylate + L-Glutamate => 2-Oxoglutarate + Glycine. Glycine + 2-Oxoglutarate <=> Glyoxylate + L-Glutamate (R00372, EC 2.6.1.-). Catalysed by 2-aminoadipate transaminase: HV782_009600.
  Glyoxylate => Glycine. L-Alanine + Glyoxylate <=> Pyruvate + Glycine (R00369, EC 2.6.1.-). Catalysed by 2-aminoadipate transaminase: HV782_009600.
  Glycine => L-Serine. 5,10-Methylenetetrahydrofolate + Glycine + H2O <=> Tetrahydrofolate + L-Serine (R00945, EC 2.1.2.1). Catalysed by glycine hydroxymethyltransferase: HV782_008455, HV782_025160, HV782_026885.
  Hydroxypyruvate => D-Glycerate. D-Glycerate + NAD+ <=> Hydroxypyruvate + NADH + H+ (R01388, EC 1.1.1.29, 1.1.1.81). Catalysed by glycerate dehydrogenase: HV782_024270; glyoxylate/hydroxypyruvate/2-ketogluconate reductase: HV782_005725.
  Hydroxypyruvate => D-Glycerate. D-Glycerate + NADP+ <=> Hydroxypyruvate + NADPH + H+ (R01392, EC 1.1.1.79, 1.1.1.81). Catalysed by glyoxylate/hydroxypyruvate/2-ketogluconate reductase: HV782_005725.
  Glycine => Ammonia. Glycine + Tetrahydrofolate + NAD+ <=> 5,10-Methylenetetrahydrofolate + Ammonia + CO2 + NADH + H+ (R01221, EC 1.4.1.27). Catalysed by glycine cleavage system P protein (glycine dehydrogenase): gcvP (HV782_022435), gcvP (HV782_027940); dihydrolipoyl dehydrogenase: lpdA (HV782_000850), lpdA (HV782_009105), lpdA (HV782_017965); glycine cleavage system T protein (aminomethyltransferase): gcvT (HV782_022445), gcvT (HV782_027955); glycine cleavage system H protein: gcvH (HV782_022430), gcvH (HV782_027950).
  Glyoxylate => 2-Hydroxy-3-oxopropanoate. 2 Glyoxylate <=> 2-Hydroxy-3-oxopropanoate + CO2 (R00013, EC 4.1.1.47). Catalysed by tartronate-semialdehyde synthase: gcl (HV782_009000).
  Formate <=> CO2. Formate + NAD+ <=> H+ + CO2 + NADH (R00519, EC 1.17.1.9). Catalysed by formate dehydrogenase major subunit: fdnG (HV782_014930); formate dehydrogenase iron-sulfur subunit: fdxH (HV782_014935); formate dehydrogenase subunit gamma: HV782_014940.
  Glycolaldehyde <=> Glycolate. Glycolaldehyde + NAD+ + H2O <=> Glycolate + NADH + H+ (R01333, EC 1.2.1.21). Catalysed by lactaldehyde dehydrogenase / glycolaldehyde dehydrogenase: aldA (HV782_012495).
  Glycolate <=> Glyoxylate. Glycolate + NADP+ <=> Glyoxylate + NADPH + H+ (R00465, EC 1.1.1.79). Catalysed by glyoxylate/hydroxypyruvate/2-ketogluconate reductase: HV782_005725.
  Glycolate => Glyoxylate. Glycolate + Acceptor <=> Glyoxylate + Reduced acceptor (R00476, EC 1.1.99.14). Catalysed by glycolate dehydrogenase FAD-linked subunit: glcD; glycolate dehydrogenase FAD-binding subunit: glcE; glycolate dehydrogenase iron-sulfur subunit: glcF.
  Glycolate <=> Glyoxylate. Glycolate + NAD+ <=> Glyoxylate + NADH + H+ (R00717, EC 1.1.1.29). Catalysed by glycerate dehydrogenase: HV782_024270.
  L-Glutamate => L-Glutamine. ATP + L-Glutamate + Ammonia <=> ADP + Orthophosphate + L-Glutamine (R00253, EC 6.3.1.2). Catalysed by glutamine synthetase: glnA (HV782_002765), HV782_011630, HV782_015020, HV782_015400, HV782_017620, HV782_017725, HV782_021735, HV782_027840, HV782_027850.
  Hydroxypyruvate <=> 2-Hydroxy-3-oxopropanoate (R01394, EC 5.3.1.22). Catalysed by hydroxypyruvate isomerase: hyi (HV782_008995).
  D-Glycerate <=> 2-Hydroxy-3-oxopropanoate. D-Glycerate + NAD+ <=> 2-Hydroxy-3-oxopropanoate + NADH + H+ (R01745, EC 1.1.1.60). Catalysed by 2-hydroxy-3-oxopropionate reductase: HV782_008990.
  D-Glycerate <=> 2-Hydroxy-3-oxopropanoate. D-Glycerate + NADP+ <=> 2-Hydroxy-3-oxopropanoate + NADPH + H+ (R01747, EC 1.1.1.60). Catalysed by 2-hydroxy-3-oxopropionate reductase: HV782_008990.
  D-Glycerate => 2-Phospho-D-glycerate. D-Glycerate + ATP <=> 2-Phospho-D-glycerate + ADP (R08572, EC 2.7.1.165). Catalysed by glycerate 2-kinase: HV782_014280; glycerate 2-kinase: HV782_008985.
  Acetate => Acetyl-CoA. ATP + Acetate + CoA <=> AMP + Diphosphate + Acetyl-CoA (R00235, EC 6.2.1.1). Catalysed by acetyl-CoA synthetase: HV782_015595, acs (HV782_021945), acs (HV782_024820).
  4-Hydroxy-2-oxoglutarate <=> Pyruvate + Glyoxylate (R00470, EC 4.1.3.42). Catalysed by 2-dehydro-3-deoxyphosphogluconate aldolase / (4S)-4-hydroxy-2-oxoglutarate aldolase: HV782_022275.
  N-Formylderivatives => Formate. N-Formyl-L-glutamate + H2O <=> Formate + L-Glutamate (R00525, EC 3.5.1.68). Catalysed by N-formylglutamate deformylase: hutG (HV782_002880).
  N-Formylderivatives => Formate. 10-Formyltetrahydrofolate + H2O <=> Formate + Tetrahydrofolate (R00944, EC 3.5.1.10). Catalysed by formyltetrahydrofolate deformylase: purU (HV782_022655), purU (HV782_026860).

[Compounds on the reference map, across all species]
Oxygen; CO2; Ammonia; Pyruvate; Acetyl-CoA; L-Glutamate; 2-Oxoglutarate; Hydrogen peroxide; Acetate; Oxaloacetate; Glycine; Succinate; Glyoxylate; L-Aspartate; Formate; L-Glutamine; L-Serine; Succinyl-CoA; Propanoyl-CoA; Glycerone phosphate; Butanoyl-CoA; (S)-Malate; Citrate; Glycolate; Hydroxypyruvate; 3-Phospho-D-glycerate; Oxalate; D-Glycerate; Glycolaldehyde; Isocitrate; Oxalyl-CoA; Acetoacetyl-CoA; cis-Aconitate; meso-Tartaric acid; 2-Phospho-D-glycerate; (S)-Methylmalonyl-CoA; Formyl-CoA; Crotonoyl-CoA; Pentanoyl-CoA; (R,R)-Tartaric acid; Dihydroxyfumarate; 2-Phosphoglycolate; 4-Hydroxy-2-oxoglutarate; 2-Hydroxy-3-oxopropanoate; D-Ribulose 1,5-bisphosphate; (R)-Methylmalonyl-CoA; Ethylene glycol; Mesaconate; 3-Ethylmalate; 3-Oxalomalate; 3-Propylmalate; Formyl phosphate; 2-Hydroxy-3-oxoadipate; 2-Hydroxy-3-oxosuccinate; trans-2,3-Epoxysuccinate; (R)-3-Hydroxybutanoyl-CoA; L-threo-3-Methylaspartate; L-Malyl-CoA; Iminoaspartate; L-erythro-3-Methylmalyl-CoA; 2-Methylfumaryl-CoA; N-Formylderivatives; (2S)-Ethylmalonyl-CoA; (2S)-Methylsuccinyl-CoA; D-erythro-3-Hydroxyaspartate; (2R)-Ethylmalonyl-CoA; D-Ribulose 1-phosphate

[Modules complete in this genome]
  Glycine cleavage system (M00621)

[Related pathways]
  Glycolysis / Gluconeogenesis; Citrate cycle (TCA cycle); Pentose phosphate pathway; Ascorbate and aldarate metabolism; Fatty acid degradation; Purine metabolism; Alanine, aspartate and glutamate metabolism; Glycine, serine and threonine metabolism; Cysteine and methionine metabolism; Pyruvate metabolism; Carbon fixation by Calvin cycle; Vitamin B6 metabolism; Nitrogen metabolism
